A KEGG organism pathway
Organism: Shouchella lehensis (Prokaryotes > Bacteria > Bacilli > Shouchella)
The steps and any description are KEGG's general ones. This genome's genes are matched to them by orthology.

Reaction sequence 1:
1. beta-D-Glucose 6-phosphate => D-Glucono-1,5-lactone 6-phosphate. beta-D-Glucose 6-phosphate + NADP+ <=> D-Glucono-1,5-lactone 6-phosphate + NADPH + H+ (R02736, EC 1.1.1.363, 1.1.1.49). Catalysed by glucose-6-phosphate 1-dehydrogenase: BleG1_1677. Alternatively: beta-D-Glucose 6-phosphate + NAD+ <=> D-Glucono-1,5-lactone 6-phosphate + NADH + H+ (R10907, EC 1.1.1.363). Catalysed by glucose-6-phosphate 1-dehydrogenase: BleG1_1677.
2. D-Glucono-1,5-lactone 6-phosphate => 6-Phospho-D-gluconate. D-Glucono-1,5-lactone 6-phosphate + H2O <=> 6-Phospho-D-gluconate (R02035, EC 3.1.1.31). Catalysed by 6-phosphogluconolactonase: BleG1_3268.
3. 6-Phospho-D-gluconate => D-Ribulose 5-phosphate. 6-Phospho-D-gluconate + NADP+ <=> D-Ribulose 5-phosphate + CO2 + NADPH + H+ (R01528, EC 1.1.1.44). Catalysed by 6-phosphogluconate dehydrogenase: BleG1_1679. Alternatively: 6-Phospho-D-gluconate + NAD+ <=> D-Ribulose 5-phosphate + CO2 + NADH + H+ (R10221, EC 1.1.1.343). Catalysed by 6-phosphogluconate dehydrogenase: BleG1_1679.
4. D-Ribulose 5-phosphate <=> D-Xylulose 5-phosphate (R01529, EC 5.1.3.1). Catalysed by ribulose-phosphate 3-epimerase: BleG1_2300.
5. From the product of step 3: D-Ribulose 5-phosphate <=> D-Ribose 5-phosphate. D-Ribose 5-phosphate <=> D-Ribulose 5-phosphate (R01056, EC 5.3.1.6). Catalysed by ribose 5-phosphate isomerase B: BleG1_3724.
6. D-Ribose 5-phosphate + D-Xylulose 5-phosphate <=> Sedoheptulose 7-phosphate + D-Glyceraldehyde 3-phosphate. Sedoheptulose 7-phosphate + D-Glyceraldehyde 3-phosphate <=> D-Ribose 5-phosphate + D-Xylulose 5-phosphate (R01641, EC 2.2.1.1). Catalysed by transketolase: BleG1_2159.
7. Sedoheptulose 7-phosphate + D-Glyceraldehyde 3-phosphate <=> D-Erythrose 4-phosphate + D-Fructose 6-phosphate (R08575, EC 2.2.1.2). Catalysed by transaldolase: BleG1_3741.
8. D-Erythrose 4-phosphate + D-Xylulose 5-phosphate <=> D-Fructose 6-phosphate + D-Glyceraldehyde 3-phosphate. D-Fructose 6-phosphate + D-Glyceraldehyde 3-phosphate <=> D-Erythrose 4-phosphate + D-Xylulose 5-phosphate (R01067, EC 2.2.1.1). Catalysed by transketolase: BleG1_2159.
9. D-Fructose 6-phosphate <=> alpha-D-Glucose 6-phosphate. alpha-D-Glucose 6-phosphate <=> D-Fructose 6-phosphate (R13199, EC 5.3.1.9). Catalysed by glucose-6-phosphate isomerase: BleG1_2902.
10. alpha-D-Glucose 6-phosphate <=> beta-D-Glucose 6-phosphate (R02739, EC 5.3.1.9). Catalysed by glucose-6-phosphate isomerase: BleG1_2902.

Reaction sequence 2 (genes listed for only part of it):
1. D-Ribulose 5-phosphate + Formaldehyde <=> D-arabino-Hex-3-ulose 6-phosphate. Reaction R05338. No gene is listed for this step.
2. D-arabino-Hex-3-ulose 6-phosphate <=> D-Fructose 6-phosphate. Reaction R05339. No gene is listed for this step.
3. D-Fructose 6-phosphate => D-Fructose 1,6-bisphosphate. ATP + D-Fructose 6-phosphate <=> ADP + D-Fructose 1,6-bisphosphate (R00756, EC 2.7.1.11). Catalysed by 6-phosphofructokinase 1: BleG1_2712.
4. D-Fructose 1,6-bisphosphate <=> D-Glyceraldehyde 3-phosphate. D-Fructose 1,6-bisphosphate <=> Glycerone phosphate + D-Glyceraldehyde 3-phosphate (R01068, EC 4.1.2.13). Catalysed by fructose-bisphosphate aldolase, class I: BleG1_0512; fructose-bisphosphate aldolase, class II: BleG1_3742, BleG1_3341.

Further reactions:
* 2-Dehydro-3-deoxy-6-phospho-D-gluconate <=> D-Glyceraldehyde 3-phosphate + Pyruvate (R05605, EC 4.1.2.14). Catalysed by 2-dehydro-3-deoxyphosphogluconate aldolase / (4S)-4-hydroxy-2-oxoglutarate aldolase: BleG1_1734, BleG1_0310.
* D-Ribose 5-phosphate <=> 5-Phospho-alpha-D-ribose 1-diphosphate. ATP + D-Ribose 5-phosphate <=> AMP + 5-Phospho-alpha-D-ribose 1-diphosphate (R01049, EC 2.7.6.1). Catalysed by ribose-phosphate pyrophosphokinase: BleG1_3096, BleG1_4067.
* 2-Dehydro-3-deoxy-D-gluconate => 2-Dehydro-3-deoxy-6-phospho-D-gluconate. ATP + 2-Dehydro-3-deoxy-D-gluconate <=> ADP + 2-Dehydro-3-deoxy-6-phospho-D-gluconate (R01541, EC 2.7.1.45). Catalysed by 2-dehydro-3-deoxygluconokinase: BleG1_1840, BleG1_0309.
* D-Fructose 1,6-bisphosphate => D-Fructose 6-phosphate. D-Fructose 1,6-bisphosphate + H2O <=> D-Fructose 6-phosphate + Orthophosphate (R00762, EC 3.1.3.11). Catalysed by fructose-1,6-bisphosphatase II: BleG1_3739.
* alpha-D-Glucose 6-phosphate <=> beta-D-Fructose 6-phosphate (R02740, EC 5.3.1.9). Catalysed by glucose-6-phosphate isomerase: BleG1_2902.
* D-Gluconic acid => 6-Phospho-D-gluconate. ATP + D-Gluconic acid <=> ADP + 6-Phospho-D-gluconate (R01737, EC 2.7.1.12). Catalysed by gluconokinase: BleG1_1944.
* D-Gluconic acid <=> 2-Keto-D-gluconic acid. D-Gluconic acid + NADP+ <=> 2-Keto-D-gluconic acid + NADPH + H+ (R01739, EC 1.1.1.215). Catalysed by glyoxylate/hydroxypyruvate/2-ketogluconate reductase: BleG1_4080.
* D-Ribose <=> D-Ribose 5-phosphate. ATP + D-Ribose <=> ADP + D-Ribose 5-phosphate (R01051, EC 2.7.1.15). Catalysed by ribokinase: BleG1_0388.
* alpha-D-Ribose 1-phosphate <=> D-Ribose 5-phosphate (R01057, EC 5.4.2.2, 5.4.2.7). Catalysed by phosphoglucomutase: BleG1_1313; phosphopentomutase: BleG1_1618.
* 2-Deoxy-D-ribose 1-phosphate <=> 2-Deoxy-D-ribose 5-phosphate (R02749, EC 5.4.2.7). Catalysed by phosphopentomutase: BleG1_1618.
* 2-Deoxy-D-ribose 5-phosphate <=> D-Glyceraldehyde 3-phosphate. 2-Deoxy-D-ribose 5-phosphate <=> D-Glyceraldehyde 3-phosphate + Acetaldehyde (R01066, EC 4.1.2.4). Catalysed by deoxyribose-phosphate aldolase: BleG1_1469.
* Deoxyribose <=> 2-Deoxy-D-ribose 5-phosphate. 2-Deoxy-D-ribose 5-phosphate + ADP <=> Deoxyribose + ATP (R02750, EC 2.7.1.15). Catalysed by ribokinase: BleG1_0388.

This pathway is Pentose phosphate pathway - Shouchella lehensis.
KEGG pathway ble00030
Class: Metabolism > Carbohydrate metabolism

Modules complete in this genome:
* Pentose phosphate pathway (Pentose phosphate cycle) (M00004)
* PRPP biosynthesis, ribose-5P => PRPP (M00005)
* Pentose phosphate pathway, oxidative phase, glucose-6P => ribulose-5P (M00006)
* Pentose phosphate pathway, non-oxidative phase, fructose-6P => ribose-5P (M00007)
